Organism: Mus musculus (translated from human by orthology)

Regulation collected from pathway and interaction resources:
- Foxp3 (Forkhead box protein P3) regulates transcription of [this gene product] [HTRIdb; PMID 20554955]

Target: Mrpl40
Identifier: Q9Z2Q5
Protein name: Large ribosomal subunit protein mL40